# OMERI02G00590 targets (part 1 of 5)

Organism: Oryza meridionalis
Source: PlantRegMap
Method: promoter scan with the factor's binding motif, no further support

Genes with the motif in their promoter (8951):
OMERI09G08020, OMERI02G15550, OMERI12G00410, OMERI02G03640, OMERI03G24990, OMERI05G21980, OMERI06G13420, OMERI06G15160, OMERI10G02550, OMERI05G11840, NCRNA_557, OMERI01G33510, OMERI10G10720, OMERI12G04890, OMERI01G00650, OMERI06G00230, OMERI12G14920, OMERI08G01360, OMERI02G15900, OMERI09G04340, OMERI08G14190, OMERI01G19490, OMERI03G08870, OMERI03G33770, OMERI08G00160,
OMERI03G00760, OMERI03G34350, OMERI05G01800, OMERI08G12380, OMERI01G22110, OMERI02G06530, OMERI07G00180, OMERI11G11660, OMERI07G09350, OMERI01G30060, OMERI01G15980, OMERI07G11880, OMERI06G17830, OMERI05G05510, OMERI03G22460, OMERI04G23550, OMERI01G42330, OMERI11G10990, OMERI01G03650, OMERI01G38520, OMERI10G06090, OMERI03G18350, OMERI03G13090, OMERI07G05710, OMERI12G10610,
OMERI09G09760, OMERI09G12200, OMERI12G08470, OMERI11G19380, OMERI10G02510, OMERI04G03160, OMERI05G06390, OMERI01G03210, OMERI01G41770, OMERI10G05890, OMERI10G07770, OMERI06G07060, OMERI06G23740, OMERI02G35300, OMERI02G32970, OMERI07G12780, OMERI01G02500, OMERI01G39330, OMERI05G08020, OMERI03G13390, OMERI10G00590, OMERI06G24280, OMERI07G02130, OMERI06G23300, OMERI06G06220,
OMERI03G07660, OMERI05G00880, OMERI01G11960, OMERI04G01190, OMERI03G04500, OMERI10G11940, OMERI06G24020, OMERI06G18330, OMERI04G21140, OMERI08G03120, OMERI02G26580, OMERI08G00390, OMERI02G34930, OMERI06G21840, OMERI06G24910, OMERI02G06840, OMERI07G03810, OMERI03G25040, OMERI09G06750, OMERI08G03520, OMERI11G01290, OMERI09G14300, OMERI04G22070, OMERI12G01330, OMERI01G29050,
NCRNA_690, OMERI08G05720, OMERI06G07320, OMERI03G23060, OMERI08G13630, OMERI02G01440, OMERI02G24690, OMERI03G01120, OMERI02G30280, OMERI05G05140, OMERI06G02050, OMERI07G19690, OMERI11G17380, OMERI09G04960, OMERI05G19340, OMERI02G20260, OMERI02G31250, OMERI08G00950, OMERI12G04360, OMERI01G30630, TRNA_435, OMERI03G29390, OMERI08G13420, NCRNA_6727, OMERI12G10950,
OMERI03G28920, NCRNA_1167, OMERI02G32010, OMERI01G25830, OMERI03G02380, OMERI07G14130, OMERI01G23070, OMERI08G16290, OMERI06G11680, OMERI03G30710, OMERI01G28240, OMERI10G01100, OMERI05G07890, OMERI07G23910, OMERI07G05370, OMERI05G11400, OMERI05G13720, OMERI03G01790, OMERI11G18020, TRNA_482, OMERI08G11120, OMERI06G20780, OMERI06G14960, OMERI08G03800, OMERI11G11670,
OMERI09G06110, OMERI12G15130, OMERI07G15950, OMERI04G09440, OMERI04G25570, OMERI11G06840, OMERI05G17360, OMERI06G17130, OMERI06G25320, OMERI01G30530, OMERI03G31450, OMERI04G07390, OMERI06G27410, OMERI10G10940, OMERI05G01780, OMERI08G08690, OMERI01G37140, OMERI01G10310, OMERI05G21350, OMERI02G02120, OMERI03G08130, OMERI08G08870, OMERI04G23910, OMERI05G03880, OMERI05G14700,
OMERI03G17460, OMERI01G21580, OMERI09G12390, OMERI09G02750, OMERI02G24460, OMERI11G09000, NCRNA_492, OMERI03G36100, OMERI05G18470, OMERI11G17290, OMERI04G02090, OMERI03G20160, OMERI03G19310, OMERI11G05430, OMERI07G16360, OMERI08G07020, OMERI03G25140, OMERI03G36150, OMERI02G33870, OMERI03G12240, OMERI05G05860, OMERI07G03860, OMERI06G15330, OMERI03G18300, OMERI06G10400,
OMERI12G04000, OMERI07G01530, OMERI07G01720, OMERI01G29900, OMERI09G06990, OMERI04G04370, OMERI10G13630, OMERI03G01530, OMERI09G13130, OMERI08G18830, OMERI08G00740, OMERI03G10230, OMERI01G29200, OMERI02G06430, OMERI09G07180, OMERI07G18070, OMERI03G20910, OMERI03G20410, OMERI05G10360, OMERI05G17720, OMERI12G10330, OMERI08G05270, OMERI03G30340, OMERI07G20700, OMERI12G04250,
NCRNA_1163, OMERI02G31370, OMERI07G02220, OMERI02G24480, OMERI05G14570, OMERI12G12560, OMERI07G09510, OMERI03G37220, OMERI11G00290, OMERI03G21060, OMERI05G16860, OMERI02G17940, OMERI03G31210, OMERI04G20850, OMERI06G27780, OMERI11G12900, OMERI02G24630, NCRNA_780, OMERI06G08640, OMERI07G23590, OMERI06G00030, OMERI12G13390, OMERI05G19490, OMERI02G33390, OMERI05G02680,
OMERI04G00290, OMERI02G06640, OMERI01G30080, OMERI03G31290, OMERI01G26650, OMERI01G19010, OMERI03G12040, OMERI02G17250, OMERI07G07280, OMERI04G01290, OMERI05G17650, OMERI11G14570, OMERI08G14300, OMERI01G17460, OMERI01G31670, OMERI01G34600, OMERI03G29150, OMERI04G20690, OMERI01G20750, OMERI06G11330, OMERI03G32980, OMERI05G10340, NCRNA_2028, OMERI08G15770, OMERI09G08180,
OMERI03G30600, OMERI08G10370, OMERI06G00310, OMERI05G04680, OMERI06G08590, OMERI03G26330, OMERI03G24100, OMERI06G07380, OMERI02G00150, OMERI10G09610, OMERI07G19110, OMERI03G10410, OMERI03G37910, OMERI05G05260, OMERI08G13070, OMERI06G20480, OMERI04G08980, OMERI05G19030, OMERI07G04150, OMERI06G01080, NCRNA_282, OMERI08G14540, OMERI04G10050, OMERI08G01190, OMERI02G08700,
OMERI03G10810, OMERI05G22190, OMERI02G12310, OMERI11G04820, OMERI09G03630, OMERI02G32610, OMERI11G11020, OMERI06G12310, OMERI05G24090, OMERI06G17720, OMERI02G33120, OMERI03G23140, OMERI01G02480, OMERI09G03620, OMERI01G13970, OMERI02G29650, OMERI01G33760, OMERI08G07940, OMERI03G19130, NCRNA_567, OMERI10G00200, OMERI01G00460, OMERI03G17500, OMERI03G19380, OMERI05G15320,
OMERI05G10370, OMERI11G13290, OMERI02G30620, OMERI01G37640, OMERI09G06050, OMERI01G03970, OMERI10G06260, OMERI02G30330, OMERI03G34030, OMERI07G22380, OMERI10G05900, OMERI07G21540, OMERI06G08630, NCRNA_6834, OMERI03G25480, OMERI02G23400, OMERI04G05580, OMERI01G19590, OMERI07G03190, OMERI01G07340, OMERI03G36680, OMERI09G07280, OMERI02G27960, OMERI04G20570, OMERI11G06400,
TRNA_472, OMERI04G11730, OMERI08G00050, NCRNA_7006, OMERI02G22470, NCRNA_7154, NCRNA_21, OMERI02G35830, OMERI03G00300, OMERI01G22900, OMERI08G07870, OMERI11G17800, OMERI10G05560, OMERI04G20940, OMERI03G26040, OMERI09G06480, OMERI03G29670, OMERI01G00360, OMERI07G05280, OMERI11G03690, OMERI03G37770, OMERI06G05650, OMERI01G38530, OMERI05G06380, OMERI03G36200,
OMERI08G00600, OMERI05G13420, OMERI08G17890, OMERI04G26080, OMERI08G11660, OMERI04G16620, OMERI06G11270, OMERI07G15570, OMERI06G00210, OMERI03G26070, OMERI10G03220, NCRNA_246, OMERI05G18750, OMERI03G03620, OMERI06G02750, OMERI02G20980, OMERI01G21020, OMERI06G26650, OMERI03G28640, NCRNA_1030, OMERI08G13970, OMERI07G04710, OMERI02G17660, OMERI02G02090, OMERI11G07830,
OMERI01G07800, OMERI02G05590, OMERI01G00150, OMERI03G22380, OMERI10G12000, OMERI11G09920, OMERI02G03660, OMERI01G31410, OMERI02G19260, OMERI10G07150, OMERI01G37460, OMERI06G11280, OMERI06G20350, OMERI01G35730, OMERI12G00460, NCRNA_1176, OMERI02G21140, OMERI03G31820, OMERI09G10810, TRNA_137, OMERI04G22780, OMERI08G00670, OMERI08G16500, NCRNA_396, OMERI05G14040,
OMERI08G07730, OMERI02G24730, OMERI05G18520, OMERI03G23220, OMERI02G17220, OMERI03G28720, OMERI01G19900, OMERI01G06220, OMERI04G12060, OMERI05G16270, OMERI03G23780, OMERI06G07390, OMERI02G20750, OMERI05G22840, OMERI10G06840, OMERI10G02740, OMERI01G16840, OMERI10G04010, OMERI08G13080, OMERI06G22920, OMERI07G10650, OMERI05G24100, OMERI11G00930, OMERI04G26190, OMERI03G27480,
OMERI04G10680, OMERI06G22980, OMERI12G12680, OMERI10G14040, OMERI02G35240, OMERI01G27540, OMERI02G08010, OMERI08G05690, OMERI03G02190, OMERI06G27290, OMERI01G17560, OMERI01G16210, OMERI10G05400, OMERI10G03770, OMERI05G14690, OMERI02G32200, OMERI02G23960, OMERI02G18120, OMERI03G17240, OMERI11G02810, OMERI01G01220, OMERI06G05930, OMERI01G28340, OMERI01G13360, OMERI09G13120,
OMERI04G23150, OMERI03G23350, OMERI05G21380, NCRNA_6948, OMERI03G10150, OMERI09G09920, OMERI01G29300, OMERI03G31580, OMERI10G14090, OMERI09G14060, OMERI02G11060, OMERI03G14720, OMERI03G11180, OMERI11G09650, OMERI05G03640, OMERI04G23900, OMERI04G18200, OMERI06G07200, OMERI12G12430, OMERI03G31430, OMERI11G14540, OMERI10G12470, OMERI09G12550, OMERI01G12920, OMERI06G12900,
OMERI06G14090, NCRNA_887, OMERI02G15220, OMERI01G34650, OMERI07G05060, OMERI11G13400, OMERI06G27810, OMERI12G11510, OMERI02G15720, OMERI03G11410, OMERI05G12550, OMERI03G11420, OMERI06G13730, OMERI04G07960, OMERI06G20700, OMERI02G27820, OMERI07G16850, OMERI05G17080, OMERI10G11110, OMERI11G17420, OMERI09G09590, OMERI07G19210, OMERI12G00760, NCRNA_6996, OMERI01G36850,
OMERI06G15120, OMERI07G06260, OMERI01G08170, OMERI11G17260, OMERI05G19820, OMERI02G00210, OMERI04G12230, OMERI07G08340, OMERI07G07940, OMERI06G17350, OMERI04G17580, OMERI11G15750, OMERI04G03800, OMERI02G04250, OMERI09G05730, OMERI02G18560, OMERI05G08220, OMERI07G12590, OMERI09G05900, OMERI12G13050, OMERI04G05430, OMERI03G17160, NCRNA_367, OMERI07G16530, OMERI03G19190,
OMERI06G27990, OMERI04G23690, OMERI02G32020, OMERI01G01820, OMERI01G16680, OMERI02G02260, OMERI12G00810, OMERI01G01270, OMERI02G00230, OMERI04G20560, OMERI02G25420, OMERI01G25980, OMERI03G31510, OMERI06G23750, OMERI09G13170, NTH1, OMERI06G16870, OMERI01G08450, OMERI11G10570, OMERI03G08830, TRNA_275, OMERI09G10040, OMERI06G25470, OMERI02G34860, OMERI07G13180,
OMERI03G34730, OMERI08G18080, OMERI10G08710, OMERI02G07450, OMERI03G00200, OMERI05G04450, OMERI04G14070, OMERI12G03010, OMERI09G00230, OMERI03G09670, OMERI07G23850, OMERI09G06830, OMERI09G00650, OMERI05G08120, OMERI08G01550, OMERI01G29710, OMERI03G17120, OMERI04G09880, OMERI09G06240, OMERI07G12270, OMERI03G01840, OMERI03G04070, OMERI01G39020, OMERI02G35460, OMERI01G07250,
OMERI07G23880, OMERI07G04350, OMERI04G13640, OMERI06G17690, OMERI03G29170, OMERI12G09670, OMERI04G23760, OMERI01G27430, OMERI04G06580, OMERI04G18950, OMERI09G07910, OMERI06G18830, OMERI06G21640, OMERI11G13200, OMERI04G25590, OMERI09G08840, OMERI01G00370, OMERI12G08530, OMERI02G33300, OMERI01G02010, OMERI02G12720, OMERI03G15140, OMERI03G31440, OMERI06G13530, OMERI01G36400,
OMERI09G07490, OMERI11G12880, OMERI01G41850, OMERI02G23090, OMERI01G04370, OMERI01G05740, OMERI01G03390, OMERI01G13180, OMERI02G05750, OMERI01G37280, OMERI07G09250, OMERI01G22680, OMERI06G03230, OMERI02G11290, OMERI07G09770, OMERI07G18760, OMERI11G01640, OMERI02G27000, OMERI11G17680, OMERI02G02320, OMERI07G20590, OMERI03G20690, OMERI02G25150, OMERI10G01750, OMERI07G15860,
OMERI11G01740, OMERI01G21390, NCRNA_58, OMERI02G23980, OMERI12G13100, OMERI07G22600, OMERI04G14450, OMERI02G36060, OMERI03G17620, OMERI03G17790, OMERI03G23690, OMERI01G29210, OMERI02G04860, OMERI05G18380, OMERI09G00990, OMERI07G15390, OMERI06G22040, OMERI10G12030, OMERI08G00210, OMERI10G13230, OMERI03G23100, OMERI11G10750, OMERI01G00970, OMERI06G08720, OMERI02G27510,
OMERI01G10020, OMERI03G19360, OMERI01G08890, OMERI01G39830, OMERI08G06090, OMERI07G23780, OMERI02G14080, OMERI03G23640, OMERI05G04890, OMERI07G06290, OMERI11G02640, OMERI02G03200, TRNA_403, OMERI11G07050, OMERI12G05840, OMERI12G05270, OMERI11G14280, OMERI11G12260, OMERI03G36020, OMERI01G11260, NCRNA_545, OMERI01G31870, OMERI03G11390, OMERI03G29820, OMERI02G34340,
OMERI11G10820, OMERI07G21340, OMERI09G01940, OMERI08G14030, OMERI09G06650, OMERI01G32180, OMERI03G34420, OMERI10G12320, OMERI04G10740, NCRNA_979, OMERI02G23380, OMERI02G05930, OMERI12G06180, OMERI01G02700, OMERI02G16030, OMERI01G15700, OMERI04G21870, OMERI11G02150, OMERI12G06290, OMERI08G06010, OMERI02G09160, OMERI06G02410, OMERI02G26930, OMERI12G08390, OMERI11G14740,
OMERI08G07610, OMERI03G19550, NCRNA_203, OMERI11G15360, OMERI06G00890, OMERI05G11740, OMERI12G05940, OMERI02G21750, OMERI02G19500, OMERI01G26820, OMERI04G01770, OMERI09G03330, OMERI01G37060, OMERI09G12340, OMERI01G03550, OMERI01G37720, OMERI03G31220, OMERI08G06470, OMERI08G16980, OMERI01G19440, OMERI08G16560, OMERI06G24350, OMERI07G23900, OMERI12G14410, OMERI03G25600,
OMERI06G20740, OMERI06G07230, OMERI01G14910, OMERI05G21000, OMERI02G15530, TRNA_537, OMERI10G10890, OMERI03G26690, OMERI11G08800, OMERI11G17200, OMERI05G17750, OMERI05G00800, OMERI01G37160, OMERI04G11060, OMERI01G08760, OMERI06G01670, OMERI12G10930, OMERI03G06250, OMERI05G11360, OMERI01G12880, OMERI01G29510, OMERI08G03260, OMERI09G14840, OMERI02G35720, OMERI04G14330,
OMERI04G10140, OMERI04G19670, OMERI03G34930, OMERI12G14700, OMERI05G04750, OMERI06G16280, OMERI02G24610, OMERI06G10840, OMERI06G11030, OMERI06G25630, OMERI06G21490, OMERI03G08180, OMERI11G12940, OMERI02G27370, OMERI05G22100, OMERI01G40550, OMERI03G27680, OMERI03G10300, OMERI06G11090, OMERI05G13830, OMERI01G02880, OMERI01G40850, OMERI07G18550, OMERI11G04620, OMERI02G19380,
TRNA_181, OMERI02G36110, OMERI04G02880, OMERI06G02780, OMERI10G13690, OMERI02G12300, OMERI09G04060, OMERI10G08620, OMERI01G36630, OMERI02G13650, OMERI02G10100, OMERI07G02650, OMERI06G11430, OMERI09G02230, OMERI04G08520, OMERI12G13340, OMERI01G36900, OMERI10G07030, NCRNA_6686, OMERI05G17340, OMERI02G03290, OMERI07G21850, OMERI10G10550, OMERI04G21650, OMERI01G06920,
OMERI06G28280, OMERI11G02600, OMERI10G12070, OMERI04G16400, OMERI10G00770, OMERI05G10590, OMERI03G00260, OMERI01G39530, OMERI05G09740, OMERI05G22610, OMERI01G20740, OMERI04G01210, OMERI04G13880, OMERI10G05180, OMERI05G10420, OMERI03G27130, OMERI05G11980, OMERI03G30560, OMERI03G01190, OMERI06G25980, OMERI03G36490, OMERI05G23120, OMERI01G37380, OMERI05G18590, OMERI06G10440,
OMERI03G13380, OMERI02G22220, OMERI12G02570, OMERI02G31320, OMERI08G06670, OMERI03G23390, OMERI02G11450, OMERI04G11460, NCRNA_1116, OMERI02G04940, OMERI08G04750, OMERI03G21650, OMERI01G41470, OMERI06G17810, OMERI06G16450, OMERI04G21130, OMERI03G06210, OMERI08G15820, TRNA_31, OMERI07G05640, OMERI12G08440, OMERI11G15590, OMERI05G15030, OMERI06G24950, OMERI05G01090,
OMERI05G14660, OMERI02G16510, OMERI06G00970, OMERI09G03160, OMERI03G22410, OMERI11G01950, OMERI11G07090, OMERI04G21580, OMERI05G11470, OMERI03G31110, OMERI02G36070, OMERI02G09130, OMERI01G37750, OMERI01G10500, OMERI03G25860, OMERI05G02410, OMERI03G02020, OMERI05G20720, OMERI12G02130, OMERI01G06200, OMERI11G07980, OMERI05G06170, OMERI02G31350, OMERI02G28550, OMERI02G03740,
OMERI04G25180, OMERI06G02730, OMERI02G01540, OMERI01G42000, OMERI07G23710, OMERI08G12030, OMERI02G03760, OMERI02G22300, OMERI04G03490, OMERI04G22190, OMERI04G19030, OMERI02G28080, OMERI02G08730, NCRNA_122, OMERI02G07840, OMERI05G22800, OMERI02G05630, OMERI02G25410, OMERI09G07190, OMERI03G12610, OMERI11G03460, OMERI11G08380, OMERI01G30780, OMERI11G07760, OMERI07G10640,
OMERI02G21290, OMERI09G03740, OMERI11G02970, TRNA_271, OMERI02G09470, OMERI08G06600, OMERI12G14670, OMERI04G24760, OMERI07G18420, OMERI11G15310, NCRNA_6826, OMERI08G05530, OMERI06G08460, OMERI06G14170, OMERI02G14960, OMERI08G15490, OMERI02G35940, NCRNA_1664, OMERI12G05750, OMERI12G14690, OMERI10G11680, OMERI01G28310, OMERI01G07870, NCRNA_18, OMERI02G04800,
OMERI03G24620, OMERI02G18750, OMERI03G18090, OMERI01G02020, OMERI01G03240, OMERI02G28430, OMERI03G34940, OMERI01G41900, OMERI02G34810, OMERI04G01140, OMERI01G02510, OMERI01G19860, OMERI10G10560, OMERI03G11360, OMERI06G12950, OMERI06G11550, OMERI07G07680, OMERI05G09640, OMERI06G21900, OMERI05G14630, OMERI03G03520, OMERI03G24440, OMERI04G22200, OMERI03G29850, OMERI12G00290,
OMERI06G05450, OMERI09G04840, OMERI09G03530, OMERI06G05510, OMERI11G03550, OMERI01G12420, OMERI01G29450, OMERI04G05220, OMERI08G18650, OMERI11G06870, OMERI04G19290, OMERI01G38640, OMERI03G13030, OMERI02G11800, OMERI03G37340, OMERI07G03390, OMERI01G19170, OMERI05G14650, OMERI12G10620, OMERI08G11350, OMERI10G04320, OMERI06G02480, OMERI01G25430, OMERI10G03280, OMERI11G09900,
OMERI08G15030, OMERI06G05150, OMERI11G06080, OMERI01G13580, OMERI08G16990, OMERI08G15980, OMERI09G00980, OMERI06G05840, OMERI05G05990, OMERI01G00820, OMERI12G14600, OMERI04G06700, OMERI11G10870, OMERI03G00290, OMERI11G08430, OMERI01G18790, OMERI05G05440, OMERI05G03980, OMERI04G07110, OMERI05G01670, OMERI08G13490, OMERI09G11350, OMERI08G01840, OMERI08G12670, OMERI03G18530,
OMERI02G33890, OMERI01G24820, OMERI07G08280, OMERI11G12730, NCRNA_218, OMERI07G15590, OMERI01G12350, OMERI08G03550, OMERI03G12910, OMERI01G21630, NCRNA_1925, OMERI01G09530, OMERI09G04440, OMERI02G23430, NCRNA_236, OMERI08G15600, OMERI06G08420, OMERI10G10130, OMERI07G23520, OMERI12G05460, OMERI04G01230, OMERI02G22460, NCRNA_686, OMERI06G21940, OMERI09G05480,
OMERI01G37950, OMERI04G02310, OMERI02G25220, OMERI01G25810, OMERI11G12520, OMERI03G07180, OMERI02G11590, OMERI06G00830, OMERI01G36300, OMERI01G19420, OMERI01G01380, OMERI01G15380, OMERI10G00960, OMERI08G12960, OMERI03G02530, OMERI07G23300, OMERI02G02330, OMERI09G06000, OMERI08G03750, OMERI01G34040, OMERI02G16040, OMERI01G06760, OMERI11G00020, OMERI07G22780, OMERI11G13820,
OMERI05G17500, OMERI12G08740, OMERI03G10770, OMERI09G09660, OMERI06G15760, OMERI03G26380, OMERI04G22040, OMERI03G38130, OMERI07G15250, OMERI08G17880, OMERI05G14610, OMERI03G18360, OMERI03G30080, OMERI06G11250, OMERI01G17420, OMERI05G23500, OMERI02G07720, OMERI05G10090, OMERI04G09340, OMERI11G00490, OMERI02G21060, OMERI07G08310, OMERI06G14480, OMERI07G11460, OMERI07G20360,
OMERI02G01450, OMERI10G10230, OMERI12G09940, OMERI10G12020, OMERI05G15260, OMERI05G13500, OMERI02G30690, OMERI04G06720, OMERI06G27390, OMERI08G10690, OMERI08G06890, OMERI08G03290, OMERI01G15600, OMERI09G04860, OMERI03G32030, OMERI06G19020, OMERI02G06110, OMERI09G09700, OMERI06G06160, OMERI11G05560, NCRNA_297, OMERI07G23220, OMERI01G14960, NCRNA_7207, OMERI11G05840,
OMERI03G30070, OMERI04G08570, OMERI07G22720, OMERI06G19370, OMERI07G14260, OMERI02G02630, OMERI06G04580, OMERI04G10170, OMERI06G19810, OMERI01G15770, OMERI06G18400, OMERI08G08540, OMERI10G04930, NCRNA_7007, OMERI03G26370, OMERI09G02110, OMERI05G08070, OMERI02G32450, OMERI07G04370, OMERI03G22760, OMERI11G03680, OMERI10G04480, OMERI07G07800, OMERI01G06660, OMERI01G37360,
OMERI05G01770, OMERI05G06840, OMERI01G01680, OMERI08G02060, OMERI02G01350, OMERI01G17750, OMERI05G00160, OMERI02G09420, OMERI08G18210, OMERI06G01270, OMERI06G17950, OMERI03G27890, OMERI05G14900, OMERI02G02410, OMERI03G27760, OMERI02G31920, OMERI03G00640, OMERI05G00750, OMERI07G17370, TRNA_221, OMERI03G03330, OMERI12G13640, OMERI04G05840, OMERI04G22000, OMERI07G12060,
OMERI02G35880, OMERI04G03080, OMERI05G00210, OMERI01G25390, OMERI02G24710, OMERI04G03090, OMERI05G04030, OMERI08G01890, OMERI04G06950, OMERI03G18750, OMERI12G10150, OMERI01G15000, OMERI02G12500, OMERI02G27010, OMERI08G15250, NCRNA_7000, OMERI08G08470, OMERI10G07270, OMERI03G08780, OMERI06G19050, OMERI05G03910, OMERI04G03240, OMERI05G04260, OMERI02G17710, NCRNA_1351,
OMERI04G14490, OMERI06G21580, OMERI03G30270, OMERI01G32710, OMERI09G06790, NCRNA_6955, NCRNA_685, OMERI11G10250, OMERI04G23360, OMERI12G03040, OMERI06G05040, OMERI07G04390, OMERI01G24250, OMERI03G24850, OMERI11G09480, OMERI01G11630, OMERI01G15360, OMERI12G11730, OMERI03G08070, OMERI03G13440, OMERI01G41500, OMERI02G35950, OMERI04G03950, OMERI10G10660, OMERI06G20840,
OMERI12G00090, OMERI05G17300, OMERI01G01700, OMERI01G21190, OMERI01G09790, OMERI09G09390, OMERI01G00380, OMERI01G17600, OMERI04G13150, OMERI04G01330, OMERI04G04360, OMERI08G05290, OMERI04G11560, OMERI07G09070, OMERI05G23380, OMERI04G16530, OMERI07G00110, OMERI01G21890, OMERI02G34310, OMERI11G12450, OMERI11G01070, OMERI03G00940, OMERI07G15440, OMERI03G31730, OMERI03G15290,
OMERI05G15210, OMERI06G02420, OMERI05G24000, OMERI05G03160, OMERI05G18530, OMERI06G01370, OMERI08G10440, OMERI02G29870, OMERI01G40900, OMERI10G13510, OMERI01G07520, OMERI07G03090, OMERI05G10100, OMERI01G31970, OMERI10G14420, OMERI01G12670, OMERI05G18700, OMERI01G19920, OMERI07G20400, OMERI11G04600, OMERI04G12020, NCRNA_262, OMERI01G13200, OMERI07G13330, OMERI07G00860,
OMERI03G32190, OMERI11G02090, OMERI06G11020, OMERI02G14230, OMERI12G05010, OMERI07G11570, OMERI04G24570, OMERI02G30610, OMERI12G11240, OMERI07G01780, OMERI02G25630, OMERI02G18160, OMERI03G37250, OMERI02G27660, OMERI02G24860, OMERI12G13590, OMERI09G12900, OMERI06G10750, OMERI05G12220, OMERI01G25610, OMERI06G24220, OMERI06G01050, OMERI11G08890, OMERI01G28060, OMERI09G08280,
OMERI02G23190, OMERI02G18310, OMERI01G38110, OMERI02G18870, OMERI08G00660, OMERI08G11550, OMERI12G01700, OMERI05G02170, OMERI09G04580, OMERI03G29010, OMERI07G03790, OMERI05G09980, OMERI03G20490, OMERI04G21820, OMERI03G01490, OMERI02G22530, NCRNA_1004, OMERI06G14130, OMERI07G18620, OMERI10G12860, OMERI01G05380, OMERI04G09930, OMERI07G01350, OMERI08G09720, OMERI01G10460,
OMERI11G04100, OMERI04G08890, OMERI03G33450, OMERI01G07000, OMERI01G40370, OMERI10G02460, OMERI08G16310, OMERI11G18590, OMERI03G13890, OMERI04G09830, OMERI02G05550, OMERI09G04550, OMERI04G17290, OMERI01G21260, OMERI05G06080, OMERI02G15650, OMERI10G07110, OMERI05G18640, OMERI04G19990, OMERI03G35740, OMERI02G01060, OMERI04G13340, NCRNA_1932, OMERI05G00990, OMERI04G12270,
OMERI07G02060, OMERI03G15770, OMERI11G07060, OMERI11G06740, OMERI02G28970, OMERI01G36660, OMERI06G20460, OMERI06G02610, OMERI04G17090, OMERI11G09310, OMERI02G00520, OMERI06G17550, OMERI04G10230, OMERI08G15010, OMERI04G14340, OMERI01G35170, OMERI01G34210, OMERI03G05790, OMERI10G06270, OMERI02G19790, OMERI07G07220, OMERI02G11810, OMERI05G21360, OMERI01G39490, NCRNA_7122,
OMERI03G36850, OMERI02G11400, OMERI06G17540, OMERI07G09640, OMERI11G12250, OMERI02G15400, OMERI08G06830, NCRNA_777, OMERI08G10520, OMERI10G06970, OMERI03G03980, OMERI07G04860, OMERI05G06260, OMERI08G12490, OMERI03G19800, OMERI03G15050, OMERI05G13840, OMERI06G17100, OMERI05G21230, OMERI11G13490, OMERI01G06420, OMERI01G05100, OMERI03G12500, OMERI12G09340, OMERI02G04650,
OMERI01G13720, OMERI08G04370, OMERI06G14050, OMERI06G25660, OMERI01G03460, OMERI11G06860, OMERI01G18260, OMERI02G04770, OMERI07G20490, OMERI05G21330, OMERI11G14380, OMERI09G10210, OMERI02G07850, OMERI08G05200, OMERI06G04330, OMERI01G10430, OMERI06G24590, OMERI11G05010, OMERI05G20710, OMERI09G08440, OMERI04G15180, OMERI07G05110, OMERI03G18540, OMERI12G12800, OMERI03G14400,
OMERI03G23740, OMERI06G27960, OMERI03G34460, OMERI10G03480, OMERI05G00300, OMERI03G16660, OMERI07G03150, OMERI01G10920, OMERI01G15430, OMERI01G03250, OMERI03G22600, NCRNA_1902, OMERI03G18960, OMERI05G07260, OMERI10G06000, OMERI01G31860, OMERI12G09140, OMERI03G16220, OMERI04G03300, OMERI10G13670, OMERI02G33670, OMERI07G14170, OMERI03G02400, OMERI03G25420, OMERI08G02350,
OMERI02G01890, OMERI06G15110, OMERI12G11250, OMERI07G01330, OMERI02G04680, OMERI02G18520, OMERI01G13290, OMERI06G15060, OMERI01G04050, OMERI03G35060, OMERI06G17640, OMERI01G20410, OMERI03G13070, OMERI05G17920, OMERI09G09860, OMERI04G25490, OMERI05G21600, OMERI05G05250, OMERI02G11110, OMERI03G09700, NCRNA_2053, OMERI11G09300, OMERI07G15170, OMERI08G15120, OMERI05G12760,
OMERI10G14020, OMERI11G00070, NCRNA_1228, OMERI11G16610, OMERI07G01370, NCRNA_2013, NCRNA_1057, OMERI09G02140, OMERI06G04220, OMERI11G06500, OMERI03G29000, NCRNA_831, OMERI05G13050, OMERI07G08600, OMERI06G00130, OMERI06G19950, OMERI01G38700, OMERI05G16460, OMERI04G25830, OMERI11G09850, OMERI04G04340, OMERI02G19940, OMERI03G34080, OMERI06G13430, OMERI10G04760,
OMERI03G13770, OMERI10G09830, OMERI12G06780, OMERI01G03560, OMERI02G08140, OMERI05G02750, OMERI04G06240, NCRNA_1229, OMERI05G04230, OMERI01G01800, OMERI02G19230, OMERI02G03430, OMERI04G21040, OMERI01G17610, OMERI11G00790, OMERI01G28360, OMERI10G00620, OMERI04G01610, OMERI02G25880, OMERI03G14130, OMERI01G30930, OMERI01G12310, OMERI04G09640, OMERI03G36030, OMERI03G04350,
OMERI02G35620, OMERI02G07600, OMERI02G28510, OMERI03G19700, OMERI06G25730, OMERI02G10890, OMERI03G28620, OMERI08G06460, OMERI03G33000, OMERI01G41510, OMERI06G26340, OMERI02G22200, OMERI07G12730, OMERI10G05960, OMERI02G34000, OMERI11G04240, OMERI06G11530, OMERI06G23160, OMERI03G09430, OMERI10G13990, OMERI01G33940, OMERI05G06140, NCRNA_1018, OMERI03G23870, OMERI02G10810,
OMERI06G19360, OMERI08G01800, OMERI04G11940, OMERI01G18240, OMERI02G31260, OMERI02G11500, OMERI06G23510, OMERI08G17150, OMERI04G03420, OMERI10G10160, OMERI02G18580, OMERI03G06540, OMERI11G01700, OMERI06G23240, OMERI03G24270, OMERI03G28420, OMERI01G22650, OMERI04G08250, OMERI02G33380, OMERI07G09890, OMERI03G13590, OMERI12G02910, OMERI03G18630, OMERI04G08280, OMERI02G17400,
NCRNA_328, OMERI03G00890, OMERI04G14250, OMERI02G03530, OMERI01G02230, OMERI04G05280, OMERI03G11110, OMERI02G27540, OMERI05G16950, OMERI03G06090, OMERI06G14270, OMERI12G01590, OMERI09G08740, OMERI03G31060, OMERI01G24610, OMERI01G30140, OMERI07G23720, OMERI05G19670, OMERI02G27480, OMERI02G31080, OMERI04G16900, OMERI03G08200, OMERI03G30420, OMERI01G18500, OMERI04G24650,
OMERI07G02550, OMERI10G12980, OMERI03G33910, OMERI04G17490, OMERI09G14860, OMERI01G30850, OMERI03G20880, OMERI05G22900, OMERI05G23580, OMERI06G05180, OMERI05G02060, OMERI10G14550, OMERI08G03610, OMERI02G12440, OMERI11G04510, OMERI02G28040, OMERI01G00880, OMERI03G36260, OMERI01G37840, OMERI06G02030, OMERI09G07350, OMERI01G16510, OMERI02G09990, OMERI03G30610, OMERI08G11230,
OMERI02G22660, OMERI07G09310, OMERI08G17790, OMERI02G11320, OMERI01G41450, OMERI11G00920, OMERI02G30420, OMERI09G09030, OMERI01G26780, OMERI08G17120, OMERI01G37130, OMERI02G34490, OMERI02G22210, OMERI01G40710, OMERI06G26220, OMERI05G21390, OMERI11G11620, OMERI07G15780, OMERI03G25070, OMERI08G09930, OMERI02G07930, OMERI02G31180, OMERI01G32780, OMERI06G08230, OMERI11G16880,
OMERI06G21530, OMERI07G16150, OMERI05G14000, OMERI08G08350, OMERI07G22040, OMERI08G14920, OMERI03G33840, OMERI09G01380, OMERI03G15560, OMERI02G11660, OMERI06G28150, OMERI05G10710, OMERI03G21010, OMERI03G28670, OMERI02G09410, OMERI02G35190, OMERI04G17000, OMERI06G23930, NCRNA_342, OMERI12G02080, OMERI06G26420, NCRNA_860, OMERI03G13730, OMERI09G07740, OMERI02G07210,
OMERI07G22520, OMERI03G24350, OMERI05G00290, OMERI11G09090, OMERI02G29670, OMERI03G01890, OMERI10G04280, OMERI02G28650, OMERI02G03890, OMERI06G17740, OMERI03G08270, OMERI02G08040, OMERI09G01820, OMERI12G06910, OMERI02G32990, OMERI07G05300, OMERI09G04280, OMERI03G09650, OMERI03G18260, OMERI03G05770, OMERI05G10630, TRNA_535, OMERI05G08050, OMERI06G26760, OMERI02G20740,
OMERI03G38330, OMERI04G24200, OMERI06G23340, OMERI10G00510, OMERI06G26530, OMERI08G03620, OMERI01G27420, OMERI06G20060, OMERI02G29570, OMERI07G17360, OMERI04G04420, OMERI01G28650, OMERI03G36670, OMERI01G40260, OMERI08G00070, OMERI01G32750, OMERI10G12410, OMERI07G17080, OMERI10G12260, OMERI02G00020, OMERI03G33880, OMERI10G01760, OMERI10G13750, OMERI02G11460, OMERI09G12640,
NCRNA_346, OMERI10G13420, OMERI10G06830, OMERI09G14570, OMERI01G06080, OMERI03G09280, OMERI06G10710, OMERI07G01020, OMERI01G36310, OMERI02G22960, OMERI01G37050, OMERI06G11610, OMERI07G07690, OMERI06G18950, OMERI07G13020, OMERI09G13100, OMERI07G16580, OMERI02G03550, OMERI11G04440, OMERI03G01990, OMERI03G05290, OMERI11G12180, OMERI02G18880, OMERI06G01800, OMERI09G13730,
OMERI04G14130, OMERI03G34160, OMERI10G14970, OMERI11G14180, OMERI07G16770, OMERI04G07130, OMERI07G03960, OMERI10G14110, OMERI05G10330, OMERI07G07560, OMERI12G13190, OMERI02G10270, OMERI02G14570, OMERI04G15990, OMERI09G12970, OMERI02G04400, OMERI03G07550, OMERI12G08520, OMERI06G00010, OMERI08G18840, OMERI05G13550, OMERI03G00610, OMERI04G13090, OMERI02G34460, OMERI11G12870,
OMERI08G17400, OMERI10G04030, OMERI09G05780, OMERI07G00040, OMERI07G00020, OMERI01G19570, OMERI02G21180, OMERI06G06910, OMERI11G12930, OMERI05G24110, OMERI08G03960, OMERI06G18790, OMERI12G01250, NCRNA_857, OMERI03G05000, OMERI02G33560, OMERI07G23140, OMERI03G03360, OMERI08G11330, OMERI03G34710, OMERI02G33930, OMERI02G27850, OMERI01G15620, OMERI02G02200, OMERI03G32640
